Organism: Methylocapsa palsarum. Proteins placed by automatic annotation (unreviewed entries).

Sub-pathway: L-homocysteine from O-succinyl-L-homoserine
Step 1 of 1. Genes: metZ (SAMN05444581_11251, A0A1I4B182)
  O-succinyl-L-homoserine + hydrogen sulfide = L-homocysteine + succinate [RHEA:27826]

Sub-pathway: L-homoserine from L-aspartate
Step 1 of 3: aspartate kinase (EC 2.7.2.4). Genes: SAMN05444581_109133 (A0A1I4A7L8)
  L-aspartate + ATP = 4-phospho-L-aspartate + ADP [RHEA:23776]
Step 2 of 3: aspartate-semialdehyde dehydrogenase (EC 1.2.1.11). Genes: asd (SAMN05444581_1152, A0A1I4BGI4)
  L-aspartate 4-semialdehyde + phosphate + NADP(+) = 4-phospho-L-aspartate + NADPH + H(+) [RHEA:24284]

Sub-pathway: L-methionine from L-homocysteine (MetH route)
Step 1 of 1: methionine synthase (EC 2.1.1.13). Genes: SAMN05444581_1102 (A0A1I4AE42)
  (6S)-5-methyl-5,6,7,8-tetrahydrofolate + L-homocysteine = (6S)-5,6,7,8-tetrahydrofolate + L-methionine [RHEA:11172]

Sub-pathway: O-acetyl-L-homoserine from L-homoserine
Step 1 of 1: homoserine O-acetyltransferase (EC 2.3.1.31). Genes: metXA (SAMN05444581_11629, A0A1I4BTL4)
  L-homoserine + acetyl-CoA = O-acetyl-L-homoserine + CoA [RHEA:13701]

Not placed at a step:
Other members. Genes: SAMN05444581_10395 (A0A1I3XFS4)

Pathway: L-methionine biosynthesis via de novo pathway (amino-acid biosynthesis) in Methylocapsa palsarum.
